EMBL GEMs Chitinophaga sancti DSM 784: 4 hydroxyphenylacetate catabolism
Organism: Chitinophaga sancti DSM 784
7 reactions and 4 genes.
The model file names no subsystems; reactions are grouped by the subsystem or pathway that their identifiers have in BiGG, VMH, KEGG or MetaCyc, so a group may be only a fragment of its pathway.

1. 4 hydroxyphenylacetate 3 monooxygenase FADH2, EC 1.14.14.9
   FADH2 + O2 + 4-Hydroxyphenylacetate → FAD + H2O + 3-4-Dihydroxyphenylacetate  (cytosol)
   Genes: WP_072362588.1

2. 3 4 dihydroxyphenylacetate 2 3 dioxygenase, EC 1.13.11.15
   O2 + 3-4-Dihydroxyphenylacetate → H+ + 2-Hydroxy-5-carboxymethylmuconate-Semialdehyde  (cytosol)
   Genes: WP_072358011.1

3. 5 carboxymethyl 2 hydroxymuconate delta isomerase, EC 5.3.3.10
   5-Carboxymethyl-2-hydroxymuconate → 5-Carboxy-2-oxohept-3-enedioate  (cytosol)
   Genes: WP_072364094.1

4. 5 carboxy 2 oxohept 3 enedioate decarboxylation
   H+ + 5-Carboxy-2-oxohept-3-enedioate → CO2 + 2-Hydroxyhepta-2-4-dienedioate  (cytosol)
   Genes: WP_072359813.1

5. 2hh24dd hydratase
   H2O + 2-Hydroxyhepta-2-4-dienedioate → 4-Hydroxy-2-ketopimelate  (cytosol)

6. 4h2kpi Lyase, EC 4.1.2.52
   4-Hydroxy-2-ketopimelate → Pyruvate + Succinic semialdehyde  (cytosol)

7. 4 hydroxyphenylacetate 3 monooxygenase nadh, EC 1.14.14.9
   H+ + NADH + O2 + 4-Hydroxyphenylacetate → H2O + NAD+ + 3-4-Dihydroxyphenylacetate  (cytosol)
   Genes: WP_072362588.1